L-isoleucine biosynthesis in Photobacterium frigidiphilum

Class: Amino-acid biosynthesis. Proteins placed by automatic annotation (unreviewed entries).

Sub-pathway: 2-oxobutanoate from L-threonine
Step 1 of 1: threonine ammonia-lyase (EC 4.3.1.19). Genes: ilvA (C9J12_16035, A0A2T3JEC7)
  L-threonine = 2-oxobutanoate + NH4(+) [RHEA:22108]

Sub-pathway: L-isoleucine from 2-oxobutanoate
Step 1 of 4: acetolactate synthase (EC 2.2.1.6). Genes: C9J12_16055 (A0A2T3JEC6), C9J12_13625 (A0A2T3JG15), C9J12_13620 (A0A2T3JG40)
  2 pyruvate + H(+) = (2S)-2-acetolactate + CO2 [RHEA:25249]
Step 2 of 4: ketol-acid reductoisomerase (NADP(+)) (EC 1.1.1.86); ketol-acid reductoisomerase [NAD(P)(+)] (EC 1.1.1.383). Genes: ilvC (C9J12_06180, A0A2T3JKZ8)
  (2R)-2,3-dihydroxy-3-methylbutanoate + NADP(+) = (2S)-2-acetolactate + NADPH + H(+) [RHEA:22068]
  (2R,3R)-2,3-dihydroxy-3-methylpentanoate + NADP(+) = (S)-2-ethyl-2-hydroxy-3-oxobutanoate + NADPH + H(+) [RHEA:13493]
Step 3 of 4: dihydroxy-acid dehydratase (EC 4.2.1.9). Genes: ilvD (C9J12_16040, A0A2T3JEA7)
  (2R,3R)-2,3-dihydroxy-3-methylpentanoate = (S)-3-methyl-2-oxopentanoate + H2O [RHEA:27694]
  (2R)-2,3-dihydroxy-3-methylbutanoate = 3-methyl-2-oxobutanoate + H2O [RHEA:24809]
Step 4 of 4: branched-chain-amino-acid transaminase (EC 2.6.1.42). Genes: ilvE (C9J12_16045, A0A2T3JEA4)
  L-isoleucine + 2-oxoglutarate = (S)-3-methyl-2-oxopentanoate + L-glutamate [RHEA:24801]
  L-valine + 2-oxoglutarate = 3-methyl-2-oxobutanoate + L-glutamate [RHEA:24813]
  L-leucine + 2-oxoglutarate = 4-methyl-2-oxopentanoate + L-glutamate [RHEA:18321]
